One subsystem of EMBL GEMs Hymenobacter glacialis CCM 8648, a genome-scale metabolic model of Hymenobacter glacialis CCM 8648: 8 reactions and 10 genes.
The model file names no subsystems; reactions are grouped by the subsystem or pathway that their identifiers have in BiGG, VMH, KEGG or MetaCyc, so a group may be only a fragment of its pathway.

reaction | equation | compartment | EC | gene rule | PMID
D-serine dehydrogenase | NADP+ + D-Serine <=> 2-Aminomalonate semialdehyde + H+ + NADPH | cytosol | - | WP_070733851.1 | -
L-serine dehydrogenase | NADP+ + L-Serine <=> 2-Aminomalonate semialdehyde + H+ + NADPH | cytosol | 1.1.1.276 | WP_070733506.1 or WP_070733851.1 | -
Glycine hydroxymethyltransferase, reversible | L-Serine + 5,6,7,8-Tetrahydrofolate <=> Glycine + H2O + 5,10-Methylenetetrahydrofolate | cytosol | 2.1.2.1 | WP_070732466.1 | -
Glycine C-acetyltransferase | Acetyl-CoA + Glycine <=> L-2-Amino-3-oxobutanoate + CoA | cytosol | 2.3.1.37 | WP_070733616.1 or WP_070735946.1 | -
Glycerate kinase | ATP + (R)-Glycerate => D-Glycerate 2-phosphate + ADP + H+ | cytosol | 2.7.1.31 | - | -
Phosphoglycerate dehydrogenase | 3-Phospho-D-glycerate + NAD+ => 3-Phosphohydroxypyruvate + H+ + NADH | cytosol | 1.1.1.95 | WP_070733395.1 or WP_070735687.1 | -
Phosphoserine transaminase | 3-Phosphohydroxypyruvate + L-Glutamate => 2-Oxoglutarate + O-Phospho-L-serine | cytosol | 2.6.1.52 | WP_070733846.1 | -
L-serine deaminase | L-Serine => Ammonium + Pyruvate | cytosol | 4.3.1.19 | WP_070733585.1 and WP_070734227.1 | -

Genes: WP_070733851.1, WP_070732466.1, WP_070733616.1, WP_070735946.1, WP_070733506.1, WP_070733395.1, WP_070735687.1, WP_070733846.1, WP_070733585.1, WP_070734227.1

Subsystem: Glycine and Serine Metabolism